Degradation of flavonoids - Crocosphaera subtropica
KEGG pathway cyt00946
Organism: Crocosphaera subtropica (Prokaryotes > Bacteria > Cyanobacteriota > Crocosphaera)
The steps and any description are KEGG's general ones. This genome's genes are matched to them by orthology.
Class: Metabolism > Biosynthesis of other secondary metabolites

Flavonoids are polyphenolic compounds with the C6-C3-C6 skeleton structure. Natural flavonoids, including their O-glycoside and C-glycoside forms, are synthesized as plant secondary metabolites and thus ubiquitously found in foods of plant origin. Because of the potential health benefits of dietary flavonoids, there has been much interest in characterizing the involvement of gut microbiome and identifying key metabolites and their interactions. For example, equol metabolized from soy products is known to have estrogenic activity.

Reactions:
Daidzin => Daidzein. Daidzin + H2O <=> Daidzein + beta-D-Glucose (R13051, EC 3.2.1.21). Catalysed by beta-glucosidase: cce_4673.
Genistin => Genistein. Genistin + H2O <=> Genistein + beta-D-Glucose (R13052, EC 3.2.1.21). Catalysed by beta-glucosidase: cce_4673.
Isoquercitrin => Quercetin. Isoquercitrin + H2O <=> Quercetin + beta-D-Glucose (R13065, EC 3.2.1.21). Catalysed by beta-glucosidase: cce_4673.
Naringenin 7-O-beta-D-glucoside => Naringenin. Naringenin 7-O-beta-D-glucoside + H2O <=> Naringenin + beta-D-Glucose (R13081, EC 3.2.1.21). Catalysed by beta-glucosidase: cce_4673.
